UDP-N-acetyl-alpha-D-glucosamine biosynthesis in Marinomonas fungiae

Class: Nucleotide-sugar biosynthesis. Proteins placed by automatic annotation (unreviewed entries).

Sub-pathway: UDP-N-acetyl-alpha-D-glucosamine from N-acetyl-alpha-D-glucosamine 1-phosphate
Step 1 of 1: UDP-N-acetylglucosamine diphosphorylase (EC 2.7.7.23); glucosamine-1-phosphate N-acetyltransferase (EC 2.3.1.157). Genes: glmU (Ga0061065_10269, A0A0K6IHE2)
  N-acetyl-alpha-D-glucosamine 1-phosphate + UTP + H(+) = UDP-N-acetyl-alpha-D-glucosamine + diphosphate [RHEA:13509]
  alpha-D-glucosamine 1-phosphate + acetyl-CoA = N-acetyl-alpha-D-glucosamine 1-phosphate + CoA + H(+) [RHEA:13725]
